Flavonoid biosynthesis in Nicotiana benthamiana

Class: Secondary metabolite biosynthesis. Proteins placed by automatic annotation (unreviewed entries).

Other members. Genes: Chs (A3RK79), CHAL1 (A0A6B7IAK4)
